RNA processing > RNA modification > tRNA maturation > tRNA methylation > tRNA guanine-methyltransferase (TRM3)
Solanum lycopersicum, MapMan bin assignment (MapMan store resource 539)

Identifier: 16.2.4.12.8
Parent bin: RNA processing > RNA modification > tRNA maturation > tRNA methylation

Genes assigned to this bin (1):
- LOC101255721 (uncharacterized LOC101255721)
